MapMan bin: Vesicle trafficking > post-Golgi trafficking > target membrane fusion > membrane fusion complexes > Qc-type SNARE components > SYP5-group component
Species: Coffea canephora
Database: MapMan bin assignment (PLAZA 5.0)
Identifier: 22.3.5.1.4.1
Parent bin: Vesicle trafficking > post-Golgi trafficking > target membrane fusion > membrane fusion complexes > Qc-type SNARE components

Genes assigned to this bin (1):
- Cc05_g14390
